Methionine biosynthesis in Gibbsiella quercinecans FRB97

Genome GCF_002291425.1 (Gammaproteobacteria); 7 of 10 orthologous groups present.

- ThrA, Homoserine dehydrogenase (COG0460; EC 1.1.1.3): AWC35_RS09135 (WP_095846047.1, 819 aa), AWC35_RS12575 (WP_095846637.1, 811 aa)
- MetA, Homoserine O-succinyltransferase (COG1897; EC 2.3.1.46): AWC35_RS13800 (WP_095846834.1, 309 aa)
- MetC, Cystathionine gamma-synthase (COG0626; EC 2.5.1.48): AWC35_RS12570 (WP_095846636.1, 386 aa), AWC35_RS15855 (WP_095847202.1, 396 aa)
- MetE, Methionine synthase II (cobalamin-independent) (COG0620; EC 2.1.1.14): AWC35_RS04545 (WP_095845242.1, 392 aa), AWC35_RS06815 (WP_095845639.1, 368 aa), AWC35_RS10690 (WP_095846307.1, 757 aa), AWC35_RS18285 (WP_165907077.1, 380 aa)
- MetH1, Methionine synthase I (cobalamin-dependent), methyltransferase domain (COG0646; EC 2.1.1.13): AWC35_RS13845 (WP_095846842.1, 1226 aa)
- MetH2, Methionine synthase I, cobalamin-binding domain (COG1410; EC 2.1.1.13): AWC35_RS13845 (WP_095846842.1, 1226 aa)
- MetK, S-adenosylmethionine synthetase (COG0192; EC 2.5.1.6): AWC35_RS16555 (WP_095847323.1, 384 aa), AWC35_RS21270 (WP_095848146.1, 383 aa)
Not found in this genome: MET2 (COG2021), MET17 (COG2873), MetK2 (COG1812)
